Organism: Kovacikia minuta CCNUW1, genome GCF_020091585.1 (Cyanobacteriota); 19 of 26 orthologous groups of one pathway present.

- AlaS, Alanyl-tRNA synthetase (COG0013; EC 6.1.1.7): K9N68_RS29975 (WP_224341822.1, 875 aa)
- AsnS, Aspartyl/asparaginyl-tRNA synthetase (COG0017; EC 6.1.1.22): K9N68_RS32290 (WP_224342236.1, 463 aa)
- ArgS, Arginyl-tRNA synthetase (COG0018; EC 6.1.1.19): K9N68_RS10165 (WP_224344269.1, 585 aa), K9N68_RS25575 (WP_224341093.1, 325 aa)
- CysS, Cysteinyl-tRNA synthetase (COG0215; EC 6.1.1.16): K9N68_RS07340 (WP_224343791.1, 479 aa)
- GatA, Asp-tRNAAsn/Glu-tRNAGln amidotransferase A subunit or related amidase (COG0154; EC 6.3.5.7): K9N68_RS05475 (WP_224343479.1, 482 aa), K9N68_RS09915 (WP_224344227.1, 472 aa), K9N68_RS12825 (WP_224344723.1, 492 aa), K9N68_RS29390 (WP_224341729.1, 467 aa), K9N68_RS32760 (WP_224342308.1, 588 aa)
- GatC, Asp-tRNAAsn/Glu-tRNAGln amidotransferase C subunit (COG0721): K9N68_RS02000 (WP_224342864.1, 96 aa)
- GlyS, Glycyl-tRNA synthetase beta subunit (COG0751; EC 6.1.1.14): K9N68_RS30170 (WP_224341857.1, 718 aa)
- GlyQ, Glycyl-tRNA synthetase alpha subunit (COG0752; EC 6.1.1.14): K9N68_RS19655 (WP_224340082.1, 295 aa)
- HisS, Histidyl-tRNA synthetase (COG0124; EC 6.1.1.21): K9N68_RS24495 (WP_224340906.1, 430 aa)
- LeuS, Leucyl-tRNA synthetase (COG0495; EC 6.1.1.4): K9N68_RS37030 (WP_224346664.1, 644 aa)
- LysU, Lysyl-tRNA synthetase (class II) (COG1190; EC 6.1.1.6): K9N68_RS09755 (WP_224344200.1, 515 aa)
- MetG, Methionyl-tRNA synthetase (COG0143; EC 6.1.1.10): K9N68_RS31730 (WP_224342138.1, 535 aa)
- PheS, Phenylalanyl-tRNA synthetase alpha subunit (COG0016; EC 6.1.1.20): K9N68_RS32110 (WP_224342204.1, 333 aa)
- ProS, Prolyl-tRNA synthetase (COG0442; EC 6.1.1.15): K9N68_RS07215 (WP_224343768.1, 609 aa)
- SerS, Seryl-tRNA synthetase (COG0172; EC 6.1.1.11): K9N68_RS20575 (WP_224340235.1, 426 aa)
- TrpS, Tryptophanyl-tRNA synthetase (COG0180; EC 6.1.1.2): K9N68_RS20260 (WP_224340179.1, 336 aa)
- TyrS, Tyrosyl-tRNA synthetase (COG0162; EC 6.1.1.1): K9N68_RS28290 (WP_224345712.1, 391 aa)
- ThrS, Threonyl-tRNA synthetase (COG0441; EC 6.1.1.3): K9N68_RS33865 (WP_224342508.1, 611 aa)
- ValS, Valyl-tRNA synthetase (COG0525; EC 6.1.1.9): K9N68_RS03140 (WP_224343068.1, 907 aa)
Not found in this genome: AspS (COG0173), GatB (COG0064), GRS1 (COG0423), IleS (COG0060), LysS (COG1384), PheT (COG0072), SepRS (COG2024)

Pathway or system: Aminoacyl-tRNA synthetases.
